L-proline degradation into L-glutamate in Candidatus Halobonum tyrrellensis G22

Class: Amino-acid degradation. Proteins placed by automatic annotation (unreviewed entries).

Sub-pathway: L-glutamate from L-proline
Step 1 of 2: proline dehydrogenase (EC 1.5.5.2). Genes: K933_04636 (V4HEY9)
  L-proline + a quinone = (S)-1-pyrroline-5-carboxylate + a quinol + H(+) [RHEA:23784]
